Organism: Paenibacillus elgii. Proteins placed by automatic annotation (unreviewed entries).

Sub-pathway: S-adenosyl-L-methionine from L-methionine
Step 1 of 1: methionine adenosyltransferase (EC 2.5.1.6). Genes: metK (AV654_20245, A0A163XHV4)
  L-methionine + ATP + H2O = S-adenosyl-L-methionine + phosphate + diphosphate [RHEA:21080]

Pathway: S-adenosyl-L-methionine biosynthesis (amino-acid biosynthesis) in Paenibacillus elgii.
